Protein translocation > mitochondrion > outer mitochondrion membrane TOM translocation system > component OM64
Zea mays, MapMan bin assignment (PLAZA 5.0)

Identifier: 23.2.1.7
Parent bin: Protein translocation > mitochondrion > outer mitochondrion membrane TOM translocation system

Genes assigned to this bin (1):
- LOC100281793 (uncharacterized LOC100281793)
